# Acarbose and validamycin biosynthesis - Burkholderia gladioli ATCC 10248
KEGG pathway bgo00525
Organism: Burkholderia gladioli ATCC 10248 (Prokaryotes > Bacteria > Betaproteobacteria > Burkholderia)
Derived from the reference map by orthology, which does not show that the pathway is active here.
Class: Metabolism > Biosynthesis of other secondary metabolites

Reactions
- D-Glucose 1-phosphate => dTDP-glucose. dTTP + D-Glucose 1-phosphate <=> Diphosphate + dTDP-glucose (R02328, EC 2.7.7.24). Catalysed by glucose-1-phosphate thymidylyltransferase: rfbA (BM43_5411), rfbA (BM43_2170).
- dTDP-glucose => dTDP-4-oxo-6-deoxy-D-glucose. dTDP-glucose <=> dTDP-4-oxo-6-deoxy-D-glucose + H2O (R06513, EC 4.2.1.46). Catalysed by dTDP-glucose 4,6-dehydratase: rfbB (BM43_5418), rfbB (BM43_2169).

Compounds on the reference map, across all species
D-Glucose 1-phosphate; dTDP-glucose; dTDP-4-amino-4,6-dideoxy-D-glucose; Acarbose; dTDP-4-oxo-6-deoxy-D-glucose; Validamycin A; 2-epi-5-epi-Valiolone; 2-epi-5-epi-Valiolone 7-phosphate; 5-epi-Valiolone 7-phosphate; 5-epi-Valiolone; 2-Keto-5-epi-valiolone; Valienone; Valienone 7-phosphate; Salbostatin; Cetoniacytone A; Validoxylamine A; alpha-D-Sedoheptulopyranose 7-phosphate; Acarbose 7IV-phosphate; 5-epi-Valiolol 7-phosphate; 1-epi-Valienol 7-phosphate; 1,7-Diphospho-1-epi-valienol; NDP-1-epi-valienol 7-phosphate; dTDP-acarviose-7-phosphate; 1-epi-Valienol 1-phosphate; NDP-1-epi-valienol; Salbostatin 6'-phosphate; Validamine 7-phosphate; Validone 7-phosphate; Validoxylamine A 7'-phosphate; 2-Amino-5-epi-valiolone; 2-Aminovalienone; Cetoniacytone B; Validamycin B; Valienol 1-phosphate; GDP-valienol; Valienol 7-phosphate

Related pathways
- Pentose phosphate pathway; Amino sugar and nucleotide sugar metabolism
